Secondary metabolism > phenolics > flavonoid biosynthesis > aurones
Eragrostis curvula, MapMan bin assignment (PLAZA 5.0)

Identifier: 9.2.2.8
Parent bin: Secondary metabolism > phenolics > flavonoid biosynthesis
Child terms with annotated genes: Secondary metabolism > phenolics > flavonoid biosynthesis > aurones > aureusidin synthase (17)

Secondary metabolism > phenolics > flavonoid biosynthesis > aurones > aureusidin synthase (17):
EJB05_38272 EJB05_38270 EJB05_16684 EJB05_28309 EJB05_38274 EJB05_16685 EJB05_16844 EJB05_09595 EJB05_38348 EJB05_38271 EJB05_09581 EJB05_38351 EJB05_39707 EJB05_09605 EJB05_39989 EJB05_38353 EJB05_39708
